Carnitine metabolism in Aliiroseovarius pelagivivens

Class: Amine and polyamine metabolism. Proteins placed by automatic annotation (unreviewed entries).

Member: carnitine 3-dehydrogenase (EC 1.1.1.108). Genes: lcdH (ALP8811_01124, A0A2R8AJS4)
  carnitine + NAD(+) = 3-dehydrocarnitine + NADH + H(+) [RHEA:19265]
